Lipid IV(A) biosynthesis in Candidatus Thiodiazotropha endoloripes

Class: Glycolipid biosynthesis. Proteins placed by automatic annotation (unreviewed entries).

Sub-pathway: lipid IV(A) from (3R)-3-hydroxytetradecanoyl-[acyl-carrier-protein] and UDP-N-acetyl-alpha-D-glucosamine
Step 1 of 6: acyl-[acyl-carrier-protein]--UDP-N-acetylglucosamine O-acyltransferase (EC 2.3.1.129). Genes: lpxA (A3196_17820, A0A1E2UJ73)
  a (3R)-hydroxyacyl-[ACP] + UDP-N-acetyl-alpha-D-glucosamine = a UDP-3-O-[(3R)-3-hydroxyacyl]-N-acetyl-alpha-D-glucosamine + holo-[ACP] [RHEA:67812]
Step 2 of 6: UDP-3-O-acyl-N-acetylglucosamine deacetylase (EC 3.5.1.108). Genes: lpxC (A3196_18635, A0A1E2UJA2)
  a UDP-3-O-[(3R)-3-hydroxyacyl]-N-acetyl-alpha-D-glucosamine + H2O = a UDP-3-O-[(3R)-3-hydroxyacyl]-alpha-D-glucosamine + acetate [RHEA:67816]
Step 4 of 6: UDP-2,3-diacylglucosamine diphosphatase (EC 3.6.1.54). Genes: lpxH (A3196_08420, A0A1E2UPX0)
  UDP-2-N,3-O-bis[(3R)-3-hydroxytetradecanoyl]-alpha-D-glucosamine + H2O = 2-N,3-O-bis[(3R)-3-hydroxytetradecanoyl]-alpha-D-glucosaminyl 1-phosphate + UMP + 2 H(+) [RHEA:25213]
Step 6 of 6: tetraacyldisaccharide 4'-kinase (EC 2.7.1.130). Genes: lpxK (A3196_13510, A0A1E2USH9)
  a lipid A disaccharide + ATP = a lipid IVA + ADP + H(+) [RHEA:67840]
